Gut microbiome atlas model msp_1648: Glycolysis / Gluconeogenesis
Organism: Peptoniphilus senegalensis (metagenomic species pangenome msp_1648)
15 reactions.
The model file names no subsystems; reactions are grouped by the subsystem or pathway that their identifiers have in BiGG, VMH, KEGG or MetaCyc, so a group may be only a fragment of its pathway.

1. ATP:oxaloacetate carboxy-lyase (transphosphorylating) (rxn00247), EC 4.1.1.49
   ATP + Oxaloacetate + H+ -> ADP + CO2 + Phosphoenolpyruvate  (cytosol)

2. ATP:pyruvate O2-phosphotransferase (rxn00148), EC 2.7.1.40
   ADP + Phosphoenolpyruvate -> ATP + Pyruvate  (cytosol)

3. (S)-Lactate:NAD+ oxidoreductase (rxn00499), EC 1.1.1.27
   NADH + Pyruvate + H+ -> NAD + L-Lactate  (cytosol)

4. pyruvate:ferredoxin 2-oxidoreductase (CoA-acetylating) (rxn13974), EC 1.2.7.1
   CoA + Pyruvate + 2 Oxidizedferredoxin -> CO2 + Acetyl-CoA + 2 H+ + 2 Reducedferredoxin  (cytosol)

5. acetyl-CoA:enzyme N6-(dihydrolipoyl)lysine S-acetyltransferase (rxn01871), EC 2.3.1.12
   Acetyl-CoA + Dihydrolipoamide <-> CoA + S-Acetyldihydrolipoamide  (cytosol)

6. 2-Phospho-D-glycerate hydro-lyase (rxn00459), EC 4.2.1.11
   2-Phospho-D-glycerate <-> H2O + Phosphoenolpyruvate  (cytosol)

7. Ethanol:NADP+ oxidoreductase (rxn00536), EC 1.1.1.2, 1.1.1.71
   NADP + Ethanol <-> NADPH + H+ + Acetaldehyde  (cytosol)

8. Acetaldehyde:NAD+ oxidoreductase (rxn00506), EC 1.2.1.3, 1.2.1.5
   H2O + NAD + Acetaldehyde -> NADH + Acetate + 2 H+  (cytosol)

9. alpha-D-Glucose 1-phosphate 1,6-phosphomutase (rxn00704), EC 5.4.2.2, 5.4.2.5
   Glucose-1-phosphate <-> D-glucose-6-phosphate  (cytosol)

10. D-Glyceraldehyde-3-phosphate ketol-isomerase (rxn00747), EC 5.3.1.1
   Glyceraldehyde3-phosphate <-> Glycerone-phosphate  (cytosol)

11. D-Glyceraldehyde-3-phosphate:NAD+ oxidoreductase(phosphorylating) (rxn00781), EC 1.2.1.12, 1.2.1.13, 1.2.1.59
   NAD + Phosphate + Glyceraldehyde3-phosphate <-> NADH + 1,3-Bisphospho-D-glycerate  (cytosol)

12. ATP:3-phospho-D-glycerate 1-phosphotransferase (rxn01100), EC 2.7.2.3
   ADP + 1,3-Bisphospho-D-glycerate -> ATP + H+ + 3-Phosphoglycerate  (cytosol)

13. 2-Phospho-D-glycerate 2,3-phosphomutase (rxn01106), EC 5.4.2.1, 5.4.2.4
   2-Phospho-D-glycerate <-> 3-Phosphoglycerate  (cytosol)

14. Arbutin 6-phosphate glucohydrolase (rxn03481), EC 3.2.1.86
   H2O + Arbutin-6P -> Quinol + beta-D-Glucose 6-phosphate  (cytosol)

15. Salicin 6-phosphate glucohydrolase (rxn03482), EC 3.2.1.86
   H2O + Salicin-6P -> beta-D-Glucose 6-phosphate + Saligenin  (cytosol)